A KEGG organism pathway
Organism: Runella sp. SP2 (Prokaryotes > Bacteria > Bacteroidota > Runella)
The steps and any description are KEGG's general ones. This genome's genes are matched to them by orthology.

## Genes
* DTQ70_18315: DNA mismatch repair protein MutS [K03555]
* DTQ70_24490: endonuclease MutS2 [K07456]
* mutL (DTQ70_18055): DNA mismatch repair endonuclease MutL [K03572]
* DTQ70_18155: ATP-dependent DNA helicase [K03657; EC 5.6.2.4]
* recJ (DTQ70_02975): single-stranded-DNA-specific exonuclease RecJ [K07462; EC 3.1.-.-]
* DTQ70_09415: single-stranded DNA-binding protein [K03111]
* ssb (DTQ70_08755): single-stranded DNA-binding protein [K03111]
* ssb (DTQ70_16095): single-stranded DNA-binding protein [K03111]
* DTQ70_30530: single-stranded DNA-binding protein [K03111]
* DTQ70_07145: single-stranded DNA-binding protein [K03111]
* DTQ70_28760: DNA polymerase III subunit alpha [K02337; EC 2.7.7.7]
* dnaN (DTQ70_26350): DNA polymerase III subunit beta [K02338; EC 2.7.7.7]
* DTQ70_07815: DNA polymerase III subunit gamma/tau [K02343; EC 2.7.7.7]
* holA (DTQ70_13575): DNA polymerase III subunit delta [K02340; EC 2.7.7.7]
* DTQ70_01155: DNA polymerase III subunit delta [K02341; EC 2.7.7.7]
* DTQ70_13305: 3'-5' exonuclease [K02342; EC 2.7.7.7]
* DTQ70_18215: 3'-5' exonuclease [K02342; EC 2.7.7.7]
* DTQ70_04380: 3'-5' exonuclease [K02342; EC 2.7.7.7]
* DTQ70_04680: NAD-dependent DNA ligase LigA [K01972; EC 6.5.1.2]
* DTQ70_03870: DNA adenine methylase [K06223; EC 2.1.1.72]

This pathway is Mismatch repair - Runella sp. SP2.
KEGG pathway rup03430
Class: Genetic Information Processing > Replication and repair

DNA mismatch repair (MMR) is a highly conserved biological pathway that plays a key role in maintaining genomic stability. MMR corrects DNA mismatches generated during DNA replication, thereby preventing mutations from becoming permanent in dividing cells. MMR also suppresses homologous recombination and was recently shown to play a role in DNA damage signaling. Defects in MMR are associated with genome-wide instability, predisposition to certain types of cancer including HNPCC, resistance to certain chemotherapeutic agents, and abnormalities in meiosis and sterility in mammalian systems. The Escherichia coli MMR pathway has been extensively studied and is well characterized. In E. coli, the mismatch-activated MutS-MutL-ATP complex licenses MutH to incise the nearest unmethylated GATC sequence. UvrD and an exonuclease generate a gap. This gap is filled by pol III and DNA ligase. The GATC sites are then methylated by Dam. Several human MMR proteins have been identified based on their homology to E. coli MMR proteins. These include human homologs of MutS and MutL. Although E. coli MutS and MutL proteins are homodimers, human MutS and MutL homologs are heterodimers. The role of hemimethylated dGATC sites as a signal for strand discrimination is not conserved from E. coli to human. Human MMR is presumed to be nick-directed in vivo, and is thought to discriminate daughter and template strands using a strand-specific nick.
